Organism: Spirodela polyrhiza
Source: MapMan bin assignment (MapMan store resource 545)

IscA1-IscA2 scaffold heterodimer (2):
spipo0g0003000 spipo0g0003400

Scaffold protein (1):
spipo13g0002000

Factor (1):
spipo1g0089700

Chaperone (2):
spipo0g0096600, spipo5g0014500

Chaperone (1):
spipo2g0002000

MapMan bin: Coenzyme metabolism > iron-sulfur cluster assembly machinery > mitochondrial ISC system > transfer phase
Identifier: 7.11.2.2
Parent bin: Coenzyme metabolism > iron-sulfur cluster assembly machinery > mitochondrial ISC system
Child terms with annotated genes: Coenzyme metabolism > iron-sulfur cluster assembly machinery > mitochondrial ISC system > transfer phase > IscA1-IscA2 scaffold heterodimer (2); Coenzyme metabolism > iron-sulfur cluster assembly machinery > mitochondrial ISC system > transfer phase > scaffold protein (NFU4/5) (1); Coenzyme metabolism > iron-sulfur cluster assembly machinery > mitochondrial ISC system > transfer phase > assembly factor (COG0354m/IBA57.1) (1); Coenzyme metabolism > iron-sulfur cluster assembly machinery > mitochondrial ISC system > transfer phase > chaperone (HSCA) (2); Coenzyme metabolism > iron-sulfur cluster assembly machinery > mitochondrial ISC system > transfer phase > chaperone (HSCB) (1)
